A KEGG organism pathway
Organism: Lachnoclostridium phytofermentans (Prokaryotes > Bacteria > Clostridia > Lachnoclostridium)
Projected from a reference pathway through KEGG orthologs, so not all of it need apply to this organism.

Genes
- Cphy_3687: DNA-directed RNA polymerase, beta subunit [K03043; EC 2.7.7.6]
- Cphy_3686: DNA-directed RNA polymerase, beta' subunit [K03046; EC 2.7.7.6]
- Cphy_3639: DNA-directed RNA polymerase, alpha subunit [K03040; EC 2.7.7.6]
- Cphy_2879: DNA-directed RNA polymerase, omega subunit [K03060; EC 2.7.7.6]

This pathway is RNA polymerase - Lachnoclostridium phytofermentans.
KEGG pathway cpy03020
Class: Genetic Information Processing > Transcription
